Pyridoxine 5'-phosphate biosynthesis in Streptomyces tsukubensis

Class: Cofactor biosynthesis. Proteins placed by automatic annotation (unreviewed entries).

Sub-pathway: pyridoxine 5'-phosphate from D-erythrose 4-phosphate
Step 3 of 5: phosphoserine transaminase (EC 2.6.1.52). Genes: serC (B1H18_30245, A0A1V4A0I6)
  O-phospho-L-serine + 2-oxoglutarate = 3-phosphooxypyruvate + L-glutamate [RHEA:14329]
  4-(phosphooxy)-L-threonine + 2-oxoglutarate = (R)-3-hydroxy-2-oxo-4-phosphooxybutanoate + L-glutamate [RHEA:16573]
